Malonyl-CoA biosynthesis in Alcanivorax nanhaiticus

Class: Lipid metabolism. Proteins placed by automatic annotation (unreviewed entries).

Sub-pathway: malonyl-CoA from acetyl-CoA
Step 1 of 1: biotin carboxylase (EC 6.3.4.14). Genes: Y5S_02185 (A0A095UPH3)
  N(6)-biotinyl-L-lysyl-[protein] + hydrogencarbonate + ATP = N(6)-carboxybiotinyl-L-lysyl-[protein] + ADP + phosphate + H(+) [RHEA:13501]
Step 1 of 1: acetyl-CoA carboxytransferase (EC 2.1.3.15). Genes: accD (Y5S_03509, A0A095SFY1), accA (Y5S_00885, A0A095SM00)
  N(6)-carboxybiotinyl-L-lysyl-[protein] + acetyl-CoA = N(6)-biotinyl-L-lysyl-[protein] + malonyl-CoA [RHEA:54728]
